Taurine and hypotaurine metabolism - Marinovum algicola
KEGG pathway malg00430
Organism: Marinovum algicola (Prokaryotes > Bacteria > Alphaproteobacteria > Marinovum)
Projected from a reference pathway through KEGG orthologs, so not all of it need apply to this organism.
Class: Metabolism > Metabolism of other amino acids

## Reactions
Acetyl-CoA <=> Acetyl phosphate. Acetyl-CoA + Orthophosphate <=> CoA + Acetyl phosphate (R00230, EC 2.3.1.8). Catalysed by phosphate acetyltransferase: MALG_04153, MALG_03296, MALG_04852.
Sulfoacetaldehyde => Acetyl phosphate + Sulfite. Sulfoacetaldehyde + Orthophosphate <=> Acetyl phosphate + Sulfite (R05651, EC 2.3.3.15). Catalysed by sulfoacetaldehyde acetyltransferase: MALG_04155, MALG_03297, MALG_04850.
Taurine => Sulfoacetaldehyde. Taurine + H2O + 2 Ferricytochrome c <=> Sulfoacetaldehyde + Ammonia + 2 Ferrocytochrome c + 2 H+ (R01685, EC 1.4.2.-). Catalysed by taurine dehydrogenase small subunit: MALG_04848; taurine dehydrogenase large subunit: MALG_04849.
Taurine => 5-L-Glutamyl-taurine. (5-L-Glutamyl)-peptide + Taurine <=> Peptide + 5-L-Glutamyl-taurine (R01687, EC 2.3.2.2). Catalysed by gamma-glutamyltranspeptidase / glutathione hydrolase: MALG_02998, MALG_04198, MALG_01951.
Taurine + Pyruvate <=> Sulfoacetaldehyde + L-Alanine (R05652, EC 2.6.1.77). Catalysed by taurine-pyruvate aminotransferase: MALG_00569.
L-Alanine <=> Pyruvate. L-Alanine + NAD+ + H2O <=> Pyruvate + Ammonia + NADH + H+ (R00396, EC 1.4.1.1). Catalysed by alanine dehydrogenase: MALG_03150.
